Pathway: C5-Branched dibasic acid metabolism - Catenibacterium mitsuokai
KEGG pathway cmit00660
Organism: Catenibacterium mitsuokai (Prokaryotes > Bacteria > other Bacillota > Catenibacterium)
Projected from a reference pathway through KEGG orthologs, so not all of it need apply to this organism.
Class: Metabolism > Carbohydrate metabolism

Isoleucine biosynthesis, pyruvate => 2-oxobutanoate (module M00535, partly present)
Step 1: Pyruvate => (R)-2-Methylmalate. Reaction R07399. No gene is listed for this step.
Step 2: (R)-2-Methylmalate <=> 2-Methylmaleate. (R)-2-Methylmalate <=> 2-Methylmaleate + H2O (R03896, EC 4.2.1.35). Catalysed by 3-isopropylmalate/(R)-2-methylmalate dehydratase large subunit: leuC (NQ499_02710); 3-isopropylmalate/(R)-2-methylmalate dehydratase small subunit: leuD (NQ499_02715).
Step 3: 2-Methylmaleate <=> D-erythro-3-Methylmalate. 2-Methylmaleate + H2O <=> D-erythro-3-Methylmalate (R03898, EC 4.2.1.35). Catalysed by 3-isopropylmalate/(R)-2-methylmalate dehydratase large subunit: leuC; 3-isopropylmalate/(R)-2-methylmalate dehydratase small subunit: leuD.
Step 4: D-erythro-3-Methylmalate <=> 2-Oxobutanoate. 2-Oxobutanoate + CO2 + NADH + H+ <=> D-erythro-3-Methylmalate + NAD+ (R00994, EC 1.1.1.85). Catalysed by 3-isopropylmalate dehydrogenase: leuB (NQ499_02720).

Further reactions
* Pyruvate => (S)-2-Acetolactate. (S)-2-Acetolactate + CO2 <=> 2 Pyruvate (R00226, EC 2.2.1.6). Catalysed by acetolactate synthase I/II/III large subunit: ilvB (NQ499_02730); acetolactate synthase I/III small subunit: ilvN (NQ499_02700).
